Organism: Chroococcidiopsis thermalis PCC 7203. Proteins placed by automatic annotation (unreviewed entries).

Sub-pathway: protein N(6)-(lipoyl)lysine from octanoyl-[acyl-carrier-protein]
Step 1 of 2: lipoyl(octanoyl) transferase (EC 2.3.1.181). Genes: lipB (Chro_2608, K9U0B4)
  octanoyl-[ACP] + L-lysyl-[protein] = N(6)-octanoyl-L-lysyl-[protein] + holo-[ACP] + H(+) [RHEA:17665]
Step 2 of 2: lipoyl synthase (EC 2.8.1.8). Genes: lipA (Chro_0310, K9TSS6), lipA (Chro_0653, K9TW23)
  [[Fe-S] cluster scaffold protein carrying a second [4Fe-4S](2+) cluster] + N(6)-octanoyl-L-lysyl-[protein] + 2 oxidized [2Fe-2S]-[ferredoxin] + 2 S-adenosyl-L-methionine + 4 H(+) = [[Fe-S] cluster scaffold protein] + N(6)-[(R)-dihydrolipoyl]-L-lysyl-[protein] + 4 Fe(3+) + 2 hydrogen sulfide + 2 5'-deoxyadenosine + 2 L-methionine + 2 reduced [2Fe-2S]-[ferredoxin] [RHEA:16585]

Pathway: protein lipoylation via endogenous pathway (protein modification) in Chroococcidiopsis thermalis PCC 7203.
